Lcn9
Organism: Mus musculus (translated from human by orthology)
Evidence: text mining, prediction, high-throughput screens or automatic expansion of pathway diagrams; not curated as such by hand
Identifier: Q9D267
Protein name: Epididymal-specific lipocalin-9

Text-mined or predicted regulation:
1. Transcription factors without a cited paper, each regulates transcription of Lcn9: Cebpa, Ctcf, E2f1, Egr1 [PAZAR, DoRothEA confidence D]; Srebf2 [JASPAR, ReMap, DoRothEA confidence C]